A KEGG organism pathway
Organism: Rhodovastum atsumiense (Prokaryotes > Bacteria > Alphaproteobacteria > Rhodovastum)
Genes are placed on KEGG's reference pathway by orthology. The organism may not use every step.

Reactions:
  3-Chloro-2-methyldienelactone => 3-Chloro-2-methylmaleylacetate. 3-Chloro-2-methyldienelactone + H2O <=> 3-Chloro-2-methylmaleylacetate (R09220, EC 3.1.1.45). Catalysed by carboxymethylenebutenolidase: RHOA_1754, RHOA_6160.
  2-Chloro-5-methyl-cis-dienelactone => 2-Chloro-5-methylmaleylacetate. 2-Chloro-5-methyl-cis-dienelactone + H2O <=> 2-Chloro-5-methylmaleylacetate (R09222, EC 3.1.1.45). Catalysed by carboxymethylenebutenolidase: RHOA_1754, RHOA_6160.

The pathway described above: Toluene degradation - Rhodovastum atsumiense
KEGG pathway rap00623
Class: Metabolism > Xenobiotics biodegradation and metabolism
